Organism: Parastrongyloides trichosuri. Proteins placed by automatic annotation (unreviewed entries).

Other members. Genes: A0A0N4Z8A4, A0A0N5A3W4, A0A0N5A4Z0

Pathway: glycogen metabolism (glycan biosynthesis) in Parastrongyloides trichosuri.
